Organism: Papilio xuthus. Proteins placed by automatic annotation (unreviewed entries).

Sub-pathway: L-alanine and anthranilate from L-kynurenine
Step 1 of 1: kynureninase (EC 3.7.1.3). Genes: RR46_01911 (A0A194QLX1)
  L-kynurenine + H2O = anthranilate + L-alanine + H(+) [RHEA:16813]
  3-hydroxy-L-kynurenine + H2O = 3-hydroxyanthranilate + L-alanine + H(+) [RHEA:25143]

Sub-pathway: kynurenate from L-kynurenine
Step 1 of 2: cysteine-S-conjugate beta-lyase (EC 4.4.1.13). Genes: I4DK99, RR46_08895 (A0A194PPR4)
  an S-substituted L-cysteine + H2O = a thiol + pyruvate + NH4(+) [RHEA:18121]

Pathway: L-kynurenine degradation (amino-acid degradation) in Papilio xuthus.
